1,6-anhydro-N-acetylmuramate degradation in Aquitalea magnusonii

Class: Amino-sugar metabolism. Proteins placed by automatic annotation (unreviewed entries).

Member: anhydro-N-acetylmuramic acid kinase (EC 2.7.1.170). Genes: anmK (DFR38_101251, A0A318JPY1), anmK (DLM_1798, A0A3G9GDH5)
  1,6-anhydro-N-acetyl-beta-muramate + ATP + H2O = N-acetyl-D-muramate 6-phosphate + ADP + H(+) [RHEA:24952]
